Protein modification > lipidation > glycophosphatidylinositol (GPI) anchor addition > GPI transamidase complex > component GAA1
Lonicera japonica, MapMan bin assignment (PLAZA 5.0)

Identifier: 18.3.4.2.5
Parent bin: Protein modification > lipidation > glycophosphatidylinositol (GPI) anchor addition > GPI transamidase complex

Genes assigned to this bin (1):
- Lju41A42G100
